Organism: Trifolium pratense
Source: MapMan bin assignment (PLAZA 5.0)

Genes assigned to this bin (1):
- TPR.G27841

MapMan bin: RNA processing > pre-mRNA splicing > spliceosome assembly and disassembly > Intron-Lariat Spliceosome (ILS) complex > helicase component Prp43
Identifier: 16.2.7.3.3
Parent bin: RNA processing > pre-mRNA splicing > spliceosome assembly and disassembly > Intron-Lariat Spliceosome (ILS) complex
